# Biotin metabolism - Chelonus insularis
KEGG pathway cins00780
Organism: Chelonus insularis (Eukaryotes > Animals > Insects > Hymenoptera)
Genes are placed on KEGG's reference pathway by orthology. The organism may not use every step.
Class: Metabolism > Metabolism of cofactors and vitamins

Biotin (vitamin H or vitamin B7) is the essential cofactor of biotin-dependent carboxylases, such as pyruvate carboxylase and acetyl-CoA carboxylase. Mammals cannot synthesize biotin, while in bacteria, fungi, and plants it is synthesized from pimelate thioester through different pathways. In E. coli and many organisms, pimelate thioester is derived from malonyl-ACP. The pathway starts with the methylation to malonyl-ACP methyl ester, followed by the fatty acid chain elongation cycle to form pimeloyl-ACP methyl ester, which is then demethylated to form pimeloyl-ACP. Pimeloyl-ACP is converted to biotin through the final four steps in the biotin bicyclic ring assembly, which are conserved among biotin-producing organisms. In B. subtilis, biotin is derived from pimeloyl-ACP formed by oxidative cleavage of long-chain acyl-ACPs. Some bacteria synthesize biotin from pimeloyl-CoA derived from pimelate. Biotin is covalently attached to biotin-dependent carboxylase by biotin protein ligase, also known as holocarboxylase synthase in mammals, to form an active holocarboxylase. After degradation of the biotinylated carboxylase into biocytin, it is further degraded by biotinidase to release free biotin, which is recycled in holocarboxylase synthesis. Biotin is catabolized by beta-oxidation of the valeric acid side chain or oxidation of sulfur in the heterocyclic ring.

## Reactions
  Malonyl-[acp] methyl ester => 3-Ketoglutaryl-[acp] methyl ester. Malonyl-[acp] methyl ester + Malonyl-[acyl-carrier protein] <=> 3-Ketoglutaryl-[acp] methyl ester + CO2 + Acyl-carrier protein (R10115, EC 2.3.1.179). Catalysed by 3-oxoacyl-[acyl-carrier-protein] synthase II: 118071297.
  Glutaryl-[acp] methyl ester => 3-Ketopimeloyl-[acp] methyl ester. Glutaryl-[acp] methyl ester + Malonyl-[acyl-carrier protein] <=> 3-Ketopimeloyl-[acp] methyl ester + CO2 + Acyl-carrier protein (R10119, EC 2.3.1.179). Catalysed by 3-oxoacyl-[acyl-carrier-protein] synthase II: 118071297.
